Organism: Pseudomonas eucalypticola. Proteins placed by automatic annotation (unreviewed entries).

Sub-pathway: (S)-malate from isocitrate
Step 2 of 2: malate synthase (EC 2.3.3.9). Genes: glcB (HWQ56_26490, A0A7D5DB55)
  glyoxylate + acetyl-CoA + H2O = (S)-malate + CoA + H(+) [RHEA:18181]

Pathway: glyoxylate cycle (carbohydrate metabolism) in Pseudomonas eucalypticola.
